MapMan bin: Cell division > meiotic recombination > DNA strand exchange > RPA presynaptic filament assembly factor complex
Species: Physcomitrium patens
Database: MapMan bin assignment (MapMan store resource 542)
Identifier: 13.3.4.4
Parent bin: Cell division > meiotic recombination > DNA strand exchange
Child terms with annotated genes: Cell division > meiotic recombination > DNA strand exchange > RPA presynaptic filament assembly factor complex > component RPA1 (3); Cell division > meiotic recombination > DNA strand exchange > RPA presynaptic filament assembly factor complex > component RPA2 (1); Cell division > meiotic recombination > DNA strand exchange > RPA presynaptic filament assembly factor complex > component RPA3 (1)

Cell division > meiotic recombination > DNA strand exchange > RPA presynaptic filament assembly factor complex > component RPA1 (3):
- pp3c1_20770v3.1
- pp3c20_10450v3.1
- pp3c23_16880v3.1

Cell division > meiotic recombination > DNA strand exchange > RPA presynaptic filament assembly factor complex > component RPA2 (1):
- pp3c26_14310v3.1

Cell division > meiotic recombination > DNA strand exchange > RPA presynaptic filament assembly factor complex > component RPA3 (1):
pp3c2_28010v3.1
